Adenosylcobalamin biosynthesis in Corallococcus macrosporus DSM 14697

Class: Cofactor biosynthesis. Proteins placed by automatic annotation (unreviewed entries).

Sub-pathway: adenosylcobalamin from cob(II)yrinate a,c-diamide
Step 2 of 7: corrinoid adenosyltransferase (EC 2.5.1.17). Genes: MYMAC_005729 (A0A250K1V8)
  2 cob(II)alamin + reduced [electron-transfer flavoprotein] + 2 ATP = 2 adenosylcob(III)alamin + 2 triphosphate + oxidized [electron-transfer flavoprotein] + 3 H(+) [RHEA:28671]
  2 cob(II)yrinate a,c diamide + reduced [electron-transfer flavoprotein] + 2 ATP = 2 adenosylcob(III)yrinate a,c-diamide + 2 triphosphate + oxidized [electron-transfer flavoprotein] + 3 H(+) [RHEA:11528]
